EMBL GEMs Algoriphagus hitonicola DSM 19315: NAD Metabolism
Organism: Algoriphagus hitonicola DSM 19315
6 reactions and 4 genes.
The model file names no subsystems; reactions are grouped by the subsystem or pathway that their identifiers have in BiGG, VMH, KEGG or MetaCyc, so a group may be only a fragment of its pathway.

- ATP + Deamino-NAD+ + L-Glutamine + H2O => AMP + L-Glutamate + H+ + NAD+ + Diphosphate in the cytosol. Nicotinate-mononucleotide adenylyltransferase (EC 6.3.5.1), encoded by WP_092789833.1.
- H2O + NMN => Phosphate + N Ribosylnicotinamide C11H15N2O5 in the cytosol. Nicotinamide ribonucleotide phosphohydrolase (EC 3.1.3.5), encoded by WP_092793371.1 or WP_092793737.1.
- Phosphate + N Ribosylnicotinamide C11H15N2O5 <=> H+ + Nicotinamide + Alpha-D-Ribose 1-phosphate in the cytosol. Purine nucleoside phosphorylase (EC 2.4.2.1), encoded by WP_092791932.1.
- H+ + Nicotinate + Alpha-D-Ribose 1-phosphate => Phosphate + Nicotinate D-ribonucleoside in the cytosol. Nucleotide phosphatase (EC 2.4.2.1), encoded by WP_092791932.1.
- ATP + Nicotinate D-ribonucleoside => ADP + H+ + Nicotinate D-ribonucleotide in the cytosol. Nicotinate D-ribonucleotide synthase (ATP) (EC 2.7.1.173), encoded by WP_092793371.1.
- H2O + Nicotinate D-ribonucleotide => Phosphate + Nicotinate D-ribonucleoside in the cytosol. 5'-nucleotidase (EC 3.1.3.5), encoded by WP_092793737.1.

Genes: WP_092789833.1, WP_092793371.1, WP_092793737.1, WP_092791932.1